EMBL GEMs Lactobacillus parafarraginis DSM 18390 JCM 14109, a genome-scale metabolic model of Lactobacillus parafarraginis DSM 18390 JCM 14109: subsystems with one or two reactions
The model file names no subsystems; reactions are grouped by the subsystem or pathway that their identifiers have in BiGG, VMH, KEGG or MetaCyc, so a group may be only a fragment of its pathway.

Tyrosine metabolism
1. 4 carboxy 2 hydroxymuconate 6 semialdehyde dehydrogenase (4C2HM6SADH), EC 1.2.1.60
   H2O + NAD+ + 2-Hydroxy-5-carboxymethylmuconate-Semialdehyde -> 2 H+ + NADH + 5-Carboxymethyl-2-hydroxymuconate  (cytosol)
2. 2-hydroxyhepta-2,4-diene-1,7-dioate isomerase (HHDDI)
   2-Hydroxyhepta-2-4-dienedioate <-> 2-Oxohept-3-ene-1,7-dioate  (cytosol)
   Genes: WP_054736693.1

Aminosugars metabolism
1. Phosphoacetylglucosamine mutase (ACGAMPM), EC 5.4.2.3
   N-Acetyl-D-glucosamine 6-phosphate <-> N-Acetyl-D-glucosamine 1-phosphate  (cytosol)

Carbohydrate Metabolism
1. Acetolactate decarboxylase (ACLDC), EC 4.1.1.5
   (S)-2-Acetolactate + H+ -> CO2 + R Acetoin  (cytosol)
   Genes: WP_054735886.1

Lipids
1. Acyl CoA dehydrogenase  2 methylbutnoyl CoA (ACOAD20), EC 1.3.99.2
   O2 + 2 2-Methylbutanoyl-CoA -> 2 H2O + 2 Trans-2-Methylbut-2-enoyl-CoA  (cytosol)

Pyruvate Met
1. Acylphosphatase (2) (ACYP_2), EC 3.6.1.7
   Acetyl phosphate + H2O -> Acetate + H+ + Phosphate  (cytosol)
   Genes: WP_082402611.1

Nucleotides
1. Adenylate kinase (d form) (ADKd)
   DAMP + DATP <-> 2 DADP  (cytosol)
   Genes: WP_008211838.1
2. Adenylate kinase (CPK1)
   CMP + CTP <-> 2 CDP  (cytosol)

TCA cycle
1. Pyruvate dehydrogenase (dihydrolipoamide dehydrogenase) reversible (PDHcr), EC 1.8.1.4
   NAD+ + Dihydrolipoamide -> H+ + NADH + Lipoamide  (cytosol)
   Genes: WP_054733465.1
2. Oxoglutarate dehydrogenase (lipoamide) (AKGDa), EC 1.2.4.2
   2-Oxoglutarate + H+ + Lipoamide <-> CO2 + S Succinyldihydrolipoamide  (cytosol)

Murein Recycling
1. D-alanine-D-alanine dipeptidase (ALAALAD), EC 3.4.13.22
   D-Alanyl-D-alanine + H2O -> 2 D-Alanine  (cytosol)
   Genes: WP_008212385.1

Purine metabolism
1. Allantoin transport in via proton symport (ALLTNt2r)
   Allantoin [extracellular space] + H+ [extracellular space] <-> Allantoin [cytosol] + H+ [cytosol]
   Genes: WP_054732893.1 or WP_054735053.1
2. Deoxyadenosine kinase (DADNK), EC 2.7.1.76
   ATP + Deoxyadenosine -> ADP + DAMP + H+  (cytosol)
   Genes: WP_008215161.1

Glycine, serine and threonine metabolism
1. Betaine-aldehyde dehydrogenase (BETALDHx), EC 1.2.1.8
   Betaine aldehyde + H2O + NAD+ -> Glycine betaine + 2 H+ + NADH  (cytosol)
   Genes: WP_054734025.1
2. Glycine-cleavage complex (GCCa), EC 1.4.4.2
   Glycine + H+ + Lipoylprotein -> CO2 + S Aminomethyldihydrolipoylprotein  (cytosol)

Alternate Carbon and Nitrogen source, Amines and Polyamines Metabolism
1. Betaine-aldehyde dehydrogenase (BETALDHy), EC 1.2.1.8
   Betaine aldehyde + H2O + NADP+ -> Glycine betaine + 2 H+ + NADPH  (cytosol)
   Genes: WP_054734025.1

Other function
1. Choline dehydrogenase  FAD dependent (CHOLD2), EC 1.1.99.1
   Choline + FAD -> Betaine aldehyde + FADH2  (cytosol)

Membrane bioenergetics
1. Menaquinol oxidase  71 protons (CYTB_B2)
   2 H+ [cytosol] + 0.5 O2 [cytosol] + Menaquinol 7 [cytosol] -> H2O [cytosol] + 2 H+ [extracellular space] + Menaquinone 7 [cytosol]
   Genes: WP_008213385.1 and WP_054732961.1
2. FMN reductase  NADPH dependent (FMNRy)
   FMN + H+ + NADPH -> NADP+ + Flavin mononucleotide reduced  (cytosol)
   Genes: WP_054734655.1

Other Amino Acid Metabolism
1. D amino acid oxidase (DALAOX), EC 1.4.3.3
   D-Alanine + H2O + O2 -> Hydrogen peroxide + Ammonium + Pyruvate  (cytosol)
   Genes: WP_054735832.1

Secondary transporters
1. 2-dehydro-3-deoxy-D-gluconate transport via proton symport, reversible (DDGLCNt2r)
   2-Dehydro-3-deoxy-D-gluconate [extracellular space] + H+ [extracellular space] <-> 2-Dehydro-3-deoxy-D-gluconate [cytosol] + H+ [cytosol]
   Genes: WP_054735556.1
2. D sorbitol transport in via proton symport (SBTt2)
   H+ [extracellular space] + D-Sorbitol [extracellular space] -> H+ [cytosol] + D-Sorbitol [cytosol]
   Genes: WP_054733662.1

Lysine biosynthesis
1. Dihydrodipicolinate reductase (NADH) reversible (DHDPRx_r), EC 1.3.1.26
   2,3-Dihydrodipicolinate + H+ + NADH <-> NAD+ + 2,3,4,5-Tetrahydrodipicolinate  (cytosol)

Riboflavin metabolism
1. GTP cyclohydrolase II (GTPCII)
   GTP + 3 H2O -> Formate + 2 H+ + Diphosphate + 2 5 Diamino 6 hydroxy 4 5 phosphoribosylamino pyrimidine  (cytosol)
   Genes: WP_054732438.1
2. Diaminohydroxyphosphoribosylaminopyrimidine deaminase (DHPPDA)
   H+ + H2O + 2 5 Diamino 6 hydroxy 4 5 phosphoribosylamino pyrimidine -> 5-Amino-6-(5'-phosphoribosylamino)uracil + Ammonium  (cytosol)

Polyprenyl Metabolism
1. Decaprenyl synthase (DPPS), EC 2.5.1.91
   Farnesyl diphosphate + 7 Isopentenyl diphosphate -> 7 Diphosphate + All trans Decaprenyl diphosphate  (cytosol)
2. Undecaprenyl-diphosphate synthase (UDPDPS)
   Isopentenyl diphosphate + All trans Decaprenyl diphosphate -> Diphosphate + Undecaprenyl diphosphate  (cytosol)
   Genes: WP_054733960.1

Fatty acid activation
1. Fatty acid  CoA ligase  hexadecanoate (FACOAL160), EC 6.2.1.3
   ATP + CoA + Hexadecanoate (n-C16:0) -> AMP + Palmitoyl-CoA (n-C16:0CoA) + Diphosphate  (cytosol)

Methane metabolism
1. Formate dehydrogenase (FDH), EC 1.2.1.2
   Formate + NAD+ -> CO2 + NADH  (cytosol)
   Genes: WP_054736543.1

Phosphate and sulfur
1. FMN dependent monooxygenase  taurine (FDMO4_1)
   O2 + Taurine + Flavin mononucleotide reduced -> FMN + H+ + H2O + Sulfite + Aminoacetaldehyde  (cytosol)

Energy Metabolism
1. Quinon:iron(III) oxidoreductase (FERIRDe)
   2 Fe3+ [extracellular space] + Ubiquinol [cytosol] -> 2 Fe2+ [extracellular space] + 2 H+ [extracellular space] + Ubiquinone [cytosol]
2. Ferredoxin NADPH linked hydrogenase (HYDFDN2r)
   2 H2 + NADP+ + Ferredoxin (oxidized form 4:2) <-> 3 H+ + NADPH + Ferredoxin (reduced form 4:2)  (cytosol)

One carbon pool by folate
1. Glycine cleavage complex (GCCb), EC 2.1.2.10
   5,6,7,8-Tetrahydrofolate + S Aminomethyldihydrolipoylprotein -> 5,10-Methylenetetrahydrofolate + Ammonium + Dihydrolipolprotein  (cytosol)

Glutamate metabolism
1. Glutamine synthetase (GLNS), EC 6.3.1.2
   ATP + L-Glutamate + Ammonium -> ADP + L-Glutamine + H+ + Phosphate  (cytosol)
   Genes: WP_054733093.1

Calvin cycle/Pentose phosphate pathway
1. Glyoxalase I; Ni-dependent (GLYOX_1), EC 4.4.1.5
   (R)-S-Lactoylglutathione <-> Reduced glutathione + Methylglyoxal  (cytosol)

Glutathione metabolism
1. Glutathione peridoxase (GTHPi), EC 1.11.1.9
   2 Reduced glutathione + Hydrogen peroxide -> Oxidized glutathione + 2 H2O  (cytosol)
   Genes: WP_054733835.1

ICIT transport
1. Isocitrate transport inout via proton symport (ICITt2)
   H+ [extracellular space] + Isocitrate [extracellular space] <-> H+ [cytosol] + Isocitrate [cytosol]

Starch and sucrose metabolism
1. Alpha glucosidase (MALT), EC 3.2.1.20
   H2O + Maltose -> 2 D-Glucose  (cytosol)
   Genes: WP_054734783.1 or WP_054735403.1
2. Maltose phosphorylase (MPL), EC 2.4.1.8
   Maltose + Phosphate -> D-Glucose + Beta D Glucose 1 phosphate  (cytosol)
   Genes: WP_054735358.1

Mannitol Metabolism
1. Mannitol dehydrogenase (fructose) (MNLDH2), EC 1.1.1.67
   NAD+ + D-Mannitol -> D-Fructose + H+ + NADH  (cytosol)
   Genes: WP_054735420.1
2. Mannitol dehydrogenase (MNLDHr), EC 1.1.1.255
   NAD+ + D-Mannitol <-> H+ + D-Mannose + NADH  (cytosol)
   Genes: WP_054735420.1

Sulfur metabolism
1. Metanesulfonate reductase  NADPH2 (MSULR), EC 1.8.2.2
   3 H2O + 3 NADP+ + Methanethiol <-> 4 H+ + Methanesulfonate + 3 NADPH  (cytosol)
2. Thiosulfate Reductase (TSULR3e), EC 2.8.1.3
   2 Reduced glutathione + Thiosulfate <-> Oxidized glutathione + Hydrogen sulfide + Sulfite  (cytosol)

Other
1. Ammomnium proton dissociation (NH3c)
   H+ + Ammonia <-> Ammonium  (cytosol)
   Genes: none (spontaneous)

Biomass and maintenance functions
1. Nucleoside-triphosphatase (ATP) (NTP1), EC 3.6.4.9
   ATP + H2O -> ADP + H+ + Phosphate  (cytosol)
   Genes: WP_008214549.1 or WP_008214986.1 or WP_054733070.1
2. ATP maintenance requirement (ATPM), EC 3.6.1.15, 3.6.1.3, 3.6.1.5
   ATP + H2O -> ADP + H+ + Phosphate  (cytosol)
   Genes: none (spontaneous)

Photorespiration/Glyoxylate Degredation
1. Oxalate decarboxylase (OXADC), EC 4.1.1.2
   H+ + Oxalate -> CO2 + Formate  (cytosol)

Anaplerotic Reactions
1. Inorganic diphosphatase (PPA), EC 3.6.1.1
   H2O + Diphosphate -> H+ + 2 Phosphate  (cytosol)
   Genes: WP_008210618.1 or WP_008215438.1 or WP_054733175.1
2. Inorganic triphosphatase (PPA2), EC 3.6.1.25
   H2O + Inorganic triphosphate -> H+ + Phosphate + Diphosphate  (cytosol)
   Genes: WP_008210618.1 or WP_008215438.1

Respiration
1. Polyphosphate kinase (PPK2r)
   ATP + Diphosphate -> ADP + Inorganic triphosphate  (cytosol)
   Genes: WP_054733529.1 or WP_054733805.1
2. Polyphosphate kinase (PPKr)
   ATP + Phosphate -> ADP + Diphosphate  (cytosol)
   Genes: WP_054733529.1

Vitamins and Cofactor Biosynthesis
1. Phosphopantothenate-cysteine ligase (PPNCL), EC 6.3.2.5
   D-4'-Phosphopantothenate + CTP + L-Cysteine -> N-((R)-4-Phosphopantothenoyl)-L-cysteine + CDP + H+ + Phosphate  (cytosol)
   Genes: WP_054733190.1

Pyridoxine Metabolism
1. Pyridoxal oxidase (PYDXO), EC 1.4.3.5
   2 Hydrogen peroxide + Pyridoxamine -> 2 H2O + Ammonium + 0.5 O2 + Pyridoxal  (cytosol)

Galactose metabolism
1. Raffinose galactohydrolase (RAFGH), EC 3.2.1.22
   H2O + Raffinose -> D-Galactose + Sucrose  (cytosol)
   Genes: WP_054734793.1

Fructose and mannose metabolism
1. D sorbitol dehydrogenase  D fructose producing (SBTD_D2), EC 1.1.1.15
   NAD+ + D-Sorbitol -> D-Fructose + H+ + NADH  (cytosol)
   Genes: WP_054735410.1 or WP_054735420.1 or WP_054736737.1

Cofactor Metabolism
1. SHCHCS
   Isochorismate + Succinic semialdehyde -> 2-Succinyl-6-hydroxy-2,4-cyclohexadiene-1-carboxylate + Pyruvate  (cytosol)

Alanine, aspartate and glutamate metabolism
1. Serine-pyruvate aminotransferase (SPTc), EC 2.6.1.51
   Pyruvate + L-Serine <-> L-Alanine + Hydroxypyruvate  (cytosol)

Cofactor and Prosthetic Group Metabolism
1. Hydrogen peroxide reductase (thioredoxin) (THIORDXi), EC 1.11.1.16
   Hydrogen peroxide + Reduced thioredoxin -> 2 H2O + Oxidized thioredoxin  (cytosol)
   Genes: WP_008214876.1 and WP_008214937.1

Nucleotide interconversion
1. TMDSf, EC 2.1.1.45
   DUMP + Reduced FMN + 5,10-Methylenetetrahydrofolate -> DTMP + FMN + 5,6,7,8-Tetrahydrofolate  (cytosol)

Thiamine metabolism
1. Thiaminase (TMN), EC 3.5.99.2
   H2O + Thiamin -> 4-Amino-5-hydroxymethyl-2-methylpyrimidine + 4-Methyl-5-(2-hydroxyethyl)-thiazole + H+  (cytosol)
   Genes: WP_054732259.1 or WP_054735860.1

Aminosugar metabolism
1. UDP-N-acetyl-D-glucosamine 2-epimerase (Hydrolysis) (UAG2EMA), EC 5.1.3.7
   H2O + UDP-N-acetyl-D-glucosamine -> N-Acetyl-D-mannosamine + H+ + UDP  (cytosol)
   Genes: WP_054732165.1